Methionine Metabolism in Thermoanaerobacter uzonensis DSM 18761
Subsystem of EMBL GEMs Thermoanaerobacter uzonensis DSM 18761, a genome-scale metabolic model of Thermoanaerobacter uzonensis DSM 18761. It holds 13 reactions and 8 genes.
The model file names no subsystems; reactions are grouped by the subsystem or pathway that their identifiers have in BiGG, VMH, KEGG or MetaCyc, so a group may be only a fragment of its pathway.

1. Homoserine O trans acetylase (HSERTA), EC 2.3.1.31
   Acetyl-CoA + L-Homoserine <-> CoA + O Acetyl L homoserine  (cytosol)
   Genes: WP_072968104.1 or WP_072968105.1

2. O acetylhomoserine  thiol  lyase (AHSERL2), EC 2.5.1.49
   Hydrogen sulfide + O Acetyl L homoserine -> Acetate + H+ + L-Homocysteine  (cytosol)
   Genes: WP_072968105.1 or WP_072968518.1

3. Methionine synthase (METS), EC 2.1.1.13
   5-Methyltetrahydrofolate + L-Homocysteine -> H+ + L-Methionine + 5,6,7,8-Tetrahydrofolate  (cytosol)
   Genes: WP_072968250.1 or WP_072969194.1

4. Methionine adenosyltransferase (METAT), EC 2.5.1.6
   ATP + H2O + L-Methionine -> S-Adenosyl-L-methionine + Phosphate + Diphosphate  (cytosol)
   Genes: WP_072967106.1

5. Cytosine 5 methyltransferase (CYTOM), EC 2.1.1.37
   S-Adenosyl-L-methionine + Cytosine <-> S-Adenosyl-L-homocysteine + H+ + 5-Methylcytosine  (cytosol)

6. Methionine g lyase (METGL), EC 4.4.1.11
   H2O + L-Methionine -> 2-Oxobutanoate + Ammonium + Methanethiol  (cytosol)
   Genes: WP_072968518.1 or WP_072968539.1

7. Metb1 (METB1), EC 2.5.1.48
   L-Cysteine + O Acetyl L homoserine -> Acetate + L-Cystathionine + H+  (cytosol)
   Genes: WP_072968518.1

8. Cystathionine g lyase (CYSTGL), EC 4.4.1.1
   L-Cystathionine + H2O -> 2-Oxobutanoate + L-Cysteine + Ammonium  (cytosol)
   Genes: WP_072968518.1

9. O-succinylhomoserine lyase (L-cysteine) (SHSL1), EC 2.5.1.48
   L-Cysteine + O-Succinyl-L-homoserine -> L-Cystathionine + H+ + Succinate  (cytosol)
   Genes: WP_072968105.1 or WP_072968518.1

10. Cystathionine b-lyase (CYSTL), EC 4.4.1.8
   L-Cystathionine + H2O -> L-Homocysteine + Ammonium + Pyruvate  (cytosol)
   Genes: WP_072966894.1

11. Homoserine O-succinyltransferase (HSST), EC 2.3.1.46
   L-Homoserine + Succinyl-CoA -> CoA + O-Succinyl-L-homoserine  (cytosol)

12. O-succinylhomoserine lyase (H2S) (SHSL2r), EC 2.5.1.48
   Hydrogen sulfide + O-Succinyl-L-homoserine -> H+ + L-Homocysteine + Succinate  (cytosol)
   Genes: WP_072968105.1 or WP_072968518.1

13. O succinylhomoserine lyase  elimination   reversible (SHSL4r), EC 4.2.99.9
   H2O + O-Succinyl-L-homoserine -> 2-Oxobutanoate + H+ + Ammonium + Succinate  (cytosol)
   Genes: WP_072968518.1

Genes: WP_072968105.1, WP_072968518.1, WP_072966894.1, WP_072968104.1, WP_072967106.1, WP_072968539.1, WP_072968250.1, WP_072969194.1